# Glutathione metabolism - Archangium gephyra
KEGG pathway age00480
Organism: Archangium gephyra (Prokaryotes > Bacteria > Myxococcota > Archangium)
Genes are placed on KEGG's reference pathway by orthology. The organism may not use every step.
Class: Metabolism > Metabolism of other amino acids

Glutathione biosynthesis, glutamate => glutathione (module M00118, complete in this genome):
(1) L-Glutamate => gamma-L-Glutamyl-L-cysteine. ATP + L-Glutamate + L-Cysteine <=> ADP + Orthophosphate + gamma-L-Glutamyl-L-cysteine (R00894, EC 6.3.2.2). Catalysed by glutamate---cysteine ligase: AA314_08312.
(2) gamma-L-Glutamyl-L-cysteine => Glutathione. ATP + gamma-L-Glutamyl-L-cysteine + Glycine <=> ADP + Orthophosphate + Glutathione (R00497, EC 6.3.2.3). Catalysed by glutathione synthase: AA314_00523.

Further reactions:
5-Oxoproline => L-Glutamate. ATP + 5-Oxoproline + 2 H2O <=> ADP + Orthophosphate + L-Glutamate (R00251, EC 3.5.2.9). Catalysed by 5-oxoprolinase (ATP-hydrolysing) subunit A: AA314_04484; 5-oxoprolinase (ATP-hydrolysing) subunit C: AA314_04486.
NADPH + Glutathione disulfide => NADP+ + Glutathione. 2 Glutathione + NADP+ <=> Glutathione disulfide + NADPH + H+ (R00115, EC 1.8.1.7). Catalysed by glutathione reductase (NADPH): AA314_00220.
Glutathione => Glutathione disulfide. Hydrogen peroxide + 2 Glutathione <=> Glutathione disulfide + 2 H2O (R00274, EC 1.11.1.9). Catalysed by glutathione peroxidase: AA314_01371, AA314_05206.
Glutathione => Cys-Gly + L-Glutamate. Glutathione + H2O <=> Cys-Gly + L-Glutamate (R00494, EC 3.4.19.13). Catalysed by gamma-glutamyltranspeptidase / glutathione hydrolase: AA314_00404, AA314_02711.
Cys-Gly => Glycine + L-Cysteine. Cys-Gly + H2O <=> L-Cysteine + Glycine (R00899, EC 3.4.11.1). Catalysed by leucyl aminopeptidase: AA314_03909.
Glutathione + L-Amino acid => (5-L-Glutamyl)-L-amino acid + Cys-Gly. Glutathione + L-Amino acid <=> Cys-Gly + (5-L-Glutamyl)-L-amino acid (R01262, EC 2.3.2.2). Catalysed by gamma-glutamyltranspeptidase / glutathione hydrolase: AA314_00404, AA314_02711.
RX + Glutathione => R-S-Glutathione. RX + Glutathione <=> Halide + R-S-Glutathione (R03522, EC 2.5.1.18). Catalysed by glutathione S-transferase: AA314_00132, AA314_00980, AA314_01848, AA314_02188, AA314_02494, AA314_03037, AA314_03095, AA314_03484, AA314_05403, AA314_05882, AA314_06874, AA314_06967, AA314_07329, AA314_08485, AA314_08877, AA314_10035.
R-S-Glutathione => R-S-Cysteinylglycine + L-Glutamate. R-S-Glutathione + H2O <=> R-S-Cysteinylglycine + L-Glutamate (R03916, EC 2.3.2.2). Catalysed by gamma-glutamyltranspeptidase / glutathione hydrolase: AA314_00404, AA314_02711.
R-S-Cysteinylglycine => S-Substituted L-cysteine + Glycine. R-S-Cysteinylglycine + H2O <=> S-Substituted L-cysteine + Glycine (R04951, EC 3.4.11.1). Catalysed by leucyl aminopeptidase: AA314_03909.
Glutathione <=> Cys-Gly + 5-Oxoproline (R11861, EC 4.3.2.7). Catalysed by glutathione-specific gamma-glutamylcyclotransferase: AA314_07000.
NADP+ => NADPH. Isocitrate + NADP+ <=> 2-Oxoglutarate + CO2 + NADPH + H+ (R00267, EC 1.1.1.42). Catalysed by isocitrate dehydrogenase: AA314_05040.
NADP+ => NADPH. 6-Phospho-D-gluconate + NADP+ <=> D-Ribulose 5-phosphate + CO2 + NADPH + H+ (R01528, EC 1.1.1.44). Catalysed by 6-phosphogluconate dehydrogenase: AA314_01930.
NADP+ => NADPH. beta-D-Glucose 6-phosphate + NADP+ <=> D-Glucono-1,5-lactone 6-phosphate + NADPH + H+ (R02736, EC 1.1.1.363, 1.1.1.49). Catalysed by glucose-6-phosphate 1-dehydrogenase: AA314_01932, AA314_03088.
Putrescine => Spermidine. S-Adenosylmethioninamine + Putrescine <=> 5'-Methylthioadenosine + Spermidine (R01920, EC 2.5.1.16). Catalysed by spermidine synthase: AA314_02430, AA314_04392, AA314_06441.
Cadaverine => Aminopropylcadaverine. S-Adenosylmethioninamine + Cadaverine <=> 5'-Methylthioadenosine + Aminopropylcadaverine (R08359, EC 2.5.1.16). Catalysed by spermidine synthase: AA314_02430, AA314_04392, AA314_06441.

Modules complete in this genome:
Glutathione biosynthesis, glutamate => glutathione (M00118)
